Organism: Schrenkiella parvula
Source: MapMan bin assignment (PLAZA 5.0)

Genes assigned to this bin (1):
- Sp6g19990

MapMan bin: Photosynthesis > calvin cycle > NADPH-dependent malate dehydrogenase
Identifier: 1.2.12
Parent bin: Photosynthesis > calvin cycle
